Bostr.26675s0388 targets
Boechera stricta, PlantRegMap

Method: promoter scan with the factor's binding motif, no further support

Genes with the motif in their promoter (1679):
Bostr.0124s0022, Bostr.0124s0029, Bostr.0124s0043, Bostr.0124s0055, Bostr.0124s0056, Bostr.0124s0066, Bostr.0124s0080, Bostr.0124s0082, Bostr.0124s0088, Bostr.0124s0089, Bostr.0124s0110, Bostr.0124s0157, Bostr.0124s0165, Bostr.0124s0176, Bostr.0142s0003, Bostr.0556s0010, Bostr.0556s0020, Bostr.0556s0056, Bostr.0556s0065, Bostr.0556s0098, Bostr.0556s0104, Bostr.0556s0116, Bostr.0556s0122, Bostr.0556s0125, Bostr.0556s0139,
Bostr.0556s0154, Bostr.0556s0158, Bostr.0556s0169, Bostr.0556s0176, Bostr.0556s0184, Bostr.0556s0203, Bostr.0556s0205, Bostr.0556s0206, Bostr.0556s0207, Bostr.0556s0223, Bostr.0556s0317, Bostr.0556s0380, Bostr.0556s0392, Bostr.0556s0395, Bostr.0556s0431, Bostr.0556s0456, Bostr.0556s0463, Bostr.0556s0496, Bostr.0556s0497, Bostr.0556s0587, Bostr.0556s0601, Bostr.0556s0639, Bostr.0556s0683, Bostr.0556s0704, Bostr.0556s0712,
Bostr.0556s0726, Bostr.0556s0774, Bostr.0556s0791, Bostr.0556s0799, Bostr.0568s0001, Bostr.0568s0014, Bostr.0568s0023, Bostr.0568s0056, Bostr.0568s0060, Bostr.0568s0061, Bostr.0568s0063, Bostr.0568s0073, Bostr.0568s0096, Bostr.0568s0108, Bostr.0568s0116, Bostr.0568s0131, Bostr.0568s0137, Bostr.0568s0156, Bostr.0568s0160, Bostr.0568s0166, Bostr.0568s0200, Bostr.0568s0201, Bostr.0568s0230, Bostr.0568s0277, Bostr.0568s0297,
Bostr.0568s0349, Bostr.0568s0359, Bostr.0568s0364, Bostr.0568s0370, Bostr.0568s0372, Bostr.0568s0378, Bostr.0568s0453, Bostr.0568s0459, Bostr.0568s0464, Bostr.0568s0467, Bostr.0568s0472, Bostr.0568s0474, Bostr.0568s0491, Bostr.0568s0507, Bostr.0568s0508, Bostr.0568s0513, Bostr.0568s0518, Bostr.0568s0573, Bostr.0568s0576, Bostr.0597s0009, Bostr.0597s0010, Bostr.0597s0014, Bostr.0597s0070, Bostr.0597s0087, Bostr.0597s0090,
Bostr.0597s0115, Bostr.0597s0119, Bostr.0597s0126, Bostr.0597s0135, Bostr.0597s0146, Bostr.0597s0171, Bostr.0597s0189, Bostr.0597s0191, Bostr.0597s0193, Bostr.0597s0194, Bostr.0597s0207, Bostr.0597s0209, Bostr.0597s0210, Bostr.0697s0018, Bostr.0899s0003, Bostr.10040s0028, Bostr.10040s0098, Bostr.10040s0122, Bostr.10040s0130, Bostr.10040s0201, Bostr.10040s0204, Bostr.10040s0232, Bostr.10040s0238, Bostr.10040s0245, Bostr.10040s0249,
Bostr.10040s0273, Bostr.10040s0284, Bostr.10040s0293, Bostr.10040s0302, Bostr.10040s0308, Bostr.10040s0344, Bostr.10064s0004, Bostr.10064s0006, Bostr.10064s0045, Bostr.10089s0006, Bostr.10199s0014, Bostr.10199s0042, Bostr.10199s0054, Bostr.10199s0066, Bostr.10199s0079, Bostr.10199s0105, Bostr.10199s0112, Bostr.10199s0120, Bostr.10199s0126, Bostr.10199s0135, Bostr.10199s0136, Bostr.10199s0137, Bostr.10199s0154, Bostr.10199s0157, Bostr.10199s0159,
Bostr.1022s0001, Bostr.10273s0007, Bostr.10273s0009, Bostr.10273s0062, Bostr.10273s0063, Bostr.10273s0071, Bostr.10273s0077, Bostr.10273s0090, Bostr.10273s0103, Bostr.10273s0109, Bostr.10273s0137, Bostr.10273s0138, Bostr.10273s0152, Bostr.10273s0171, Bostr.10273s0175, Bostr.10273s0205, Bostr.10273s0206, Bostr.10273s0225, Bostr.10273s0242, Bostr.10273s0264, Bostr.10273s0275, Bostr.10273s0276, Bostr.10273s0284, Bostr.10273s0289, Bostr.10273s0313,
Bostr.10273s0390, Bostr.10273s0440, Bostr.10273s0444, Bostr.10273s0467, Bostr.10399s0001, Bostr.1040s0011, Bostr.1040s0014, Bostr.1040s0015, Bostr.1040s0021, Bostr.1040s0040, Bostr.1040s0056, Bostr.1040s0058, Bostr.1040s0076, Bostr.1040s0083, Bostr.1040s0086, Bostr.10479s0001, Bostr.10689s0007, Bostr.10689s0027, Bostr.10689s0056, Bostr.10689s0058, Bostr.10689s0076, Bostr.10689s0093, Bostr.10689s0110, Bostr.10689s0111, Bostr.10689s0120,
Bostr.10689s0129, Bostr.10689s0131, Bostr.10689s0132, Bostr.10689s0133, Bostr.10689s0134, Bostr.11488s0001, Bostr.11488s0006, Bostr.11568s0028, Bostr.11568s0031, Bostr.11585s0001, Bostr.11793s0072, Bostr.11793s0119, Bostr.12302s0008, Bostr.12302s0031, Bostr.12302s0042, Bostr.12302s0043, Bostr.12302s0053, Bostr.12302s0074, Bostr.12302s0089, Bostr.12302s0090, Bostr.12302s0097, Bostr.12302s0139, Bostr.12302s0146, Bostr.12302s0147, Bostr.12302s0150,
Bostr.12302s0152, Bostr.12302s0154, Bostr.12302s0165, Bostr.12433s0001, Bostr.12481s0001, Bostr.12550s0002, Bostr.12587s0002, Bostr.12587s0004, Bostr.12659s0002, Bostr.12659s0006, Bostr.12659s0021, Bostr.12659s0022, Bostr.12659s0049, Bostr.12659s0072, Bostr.12659s0073, Bostr.12659s0093, Bostr.12659s0120, Bostr.12659s0148, Bostr.12659s0155, Bostr.12659s0182, Bostr.12659s0189, Bostr.12659s0201, Bostr.12659s0214, Bostr.12659s0252, Bostr.12659s0257,
Bostr.12659s0273, Bostr.12659s0285, Bostr.12659s0287, Bostr.12659s0332, Bostr.12659s0338, Bostr.12659s0346, Bostr.12659s0347, Bostr.12659s0359, Bostr.12659s0385, Bostr.12659s0428, Bostr.12722s0023, Bostr.12722s0026, Bostr.12938s0001, Bostr.13083s0016, Bostr.13083s0039, Bostr.13083s0056, Bostr.13083s0066, Bostr.13083s0068, Bostr.13129s0019, Bostr.13129s0040, Bostr.13129s0041, Bostr.13129s0042, Bostr.13129s0051, Bostr.13129s0059, Bostr.13129s0061,
Bostr.13129s0071, Bostr.13129s0074, Bostr.13129s0075, Bostr.13129s0106, Bostr.13129s0107, Bostr.13129s0117, Bostr.13129s0135, Bostr.13129s0136, Bostr.13129s0137, Bostr.13129s0151, Bostr.13129s0157, Bostr.13129s0177, Bostr.13129s0192, Bostr.13129s0208, Bostr.13129s0215, Bostr.13129s0257, Bostr.13129s0320, Bostr.13129s0322, Bostr.13129s0333, Bostr.13129s0335, Bostr.13129s0336, Bostr.13129s0338, Bostr.13129s0342, Bostr.13129s0371, Bostr.13129s0372,
Bostr.13129s0373, Bostr.13129s0400, Bostr.13129s0402, Bostr.13129s0407, Bostr.13129s0418, Bostr.13129s0438, Bostr.13129s0476, Bostr.13129s0481, Bostr.13129s0490, Bostr.13129s0500, Bostr.13129s0505, Bostr.13129s0507, Bostr.13158s0004, Bostr.13158s0018, Bostr.13158s0027, Bostr.13158s0051, Bostr.13158s0065, Bostr.13158s0078, Bostr.13158s0089, Bostr.13158s0097, Bostr.13158s0100, Bostr.13158s0125, Bostr.13158s0149, Bostr.13158s0163, Bostr.13158s0176,
Bostr.13158s0224, Bostr.13158s0234, Bostr.13158s0240, Bostr.13158s0244, Bostr.13158s0245, Bostr.13158s0287, Bostr.13158s0318, Bostr.13158s0335, Bostr.13158s0342, Bostr.13158s0343, Bostr.13158s0350, Bostr.13158s0361, Bostr.13175s0021, Bostr.13175s0032, Bostr.13175s0033, Bostr.13175s0034, Bostr.13175s0072, Bostr.13175s0096, Bostr.13208s0001, Bostr.13208s0002, Bostr.13208s0009, Bostr.13208s0031, Bostr.13208s0060, Bostr.13404s0015, Bostr.13404s0081,
Bostr.13671s0002, Bostr.13671s0003, Bostr.13671s0010, Bostr.13671s0053, Bostr.13671s0054, Bostr.13671s0060, Bostr.13671s0064, Bostr.13671s0065, Bostr.13671s0082, Bostr.13671s0110, Bostr.13671s0128, Bostr.13671s0139, Bostr.13671s0165, Bostr.13671s0166, Bostr.13671s0173, Bostr.13671s0175, Bostr.13671s0176, Bostr.13671s0183, Bostr.13671s0196, Bostr.13671s0197, Bostr.13671s0212, Bostr.13671s0242, Bostr.13671s0246, Bostr.13671s0255, Bostr.13671s0258,
Bostr.13671s0265, Bostr.13671s0290, Bostr.13671s0295, Bostr.13671s0303, Bostr.13671s0304, Bostr.13671s0305, Bostr.13671s0342, Bostr.13671s0343, Bostr.13671s0344, Bostr.13671s0346, Bostr.13671s0349, Bostr.13671s0352, Bostr.13671s0390, Bostr.13671s0441, Bostr.13671s0456, Bostr.13671s0457, Bostr.13839s0001, Bostr.13839s0002, Bostr.13877s0001, Bostr.14018s0001, Bostr.14419s0020, Bostr.14419s0023, Bostr.14419s0024, Bostr.14419s0026, Bostr.14419s0070,
Bostr.14419s0078, Bostr.14477s0001, Bostr.14496s0001, Bostr.14547s0005, Bostr.14547s0006, Bostr.14547s0023, Bostr.14547s0029, Bostr.1460s0021, Bostr.1460s0032, Bostr.1460s0040, Bostr.1460s0047, Bostr.1460s0049, Bostr.1460s0060, Bostr.1460s0077, Bostr.1460s0094, Bostr.1460s0171, Bostr.1460s0177, Bostr.1460s0196, Bostr.1460s0197, Bostr.1460s0204, Bostr.14612s0001, Bostr.15374s0005, Bostr.15654s0010, Bostr.15654s0011, Bostr.15654s0012,
Bostr.15654s0017, Bostr.15654s0018, Bostr.15654s0031, Bostr.15654s0044, Bostr.15654s0045, Bostr.15654s0053, Bostr.15654s0096, Bostr.15697s0023, Bostr.15697s0028, Bostr.15697s0077, Bostr.15697s0078, Bostr.15697s0090, Bostr.15697s0098, Bostr.15697s0113, Bostr.15697s0115, Bostr.15697s0179, Bostr.15697s0186, Bostr.15697s0187, Bostr.15697s0191, Bostr.15697s0193, Bostr.15697s0211, Bostr.15697s0257, Bostr.15697s0260, Bostr.15697s0293, Bostr.15697s0306,
Bostr.15697s0312, Bostr.15697s0340, Bostr.15697s0354, Bostr.15697s0390, Bostr.15697s0408, Bostr.15697s0430, Bostr.15697s0432, Bostr.15697s0437, Bostr.15697s0439, Bostr.15697s0450, Bostr.15774s0002, Bostr.15774s0003, Bostr.15774s0052, Bostr.15774s0097, Bostr.15774s0117, Bostr.15774s0126, Bostr.15774s0140, Bostr.15774s0181, Bostr.15774s0183, Bostr.15774s0198, Bostr.15774s0202, Bostr.15774s0205, Bostr.15774s0232, Bostr.15774s0233, Bostr.15774s0256,
Bostr.15774s0269, Bostr.15774s0291, Bostr.15774s0300, Bostr.15774s0310, Bostr.15774s0324, Bostr.15774s0329, Bostr.15774s0349, Bostr.15894s0001, Bostr.16335s0026, Bostr.16335s0046, Bostr.16335s0061, Bostr.16335s0072, Bostr.16457s0001, Bostr.17016s0020, Bostr.17053s0001, Bostr.17056s0001, Bostr.17091s0001, Bostr.17584s0003, Bostr.17584s0005, Bostr.17584s0008, Bostr.17584s0016, Bostr.17584s0020, Bostr.17584s0021, Bostr.17584s0022, Bostr.17584s0023,
Bostr.17586s0001, Bostr.1774s0017, Bostr.1774s0027, Bostr.17775s0017, Bostr.17775s0018, Bostr.17775s0029, Bostr.17775s0032, Bostr.18188s0001, Bostr.18308s0001, Bostr.18351s0017, Bostr.18351s0033, Bostr.18351s0036, Bostr.18351s0043, Bostr.18351s0055, Bostr.18351s0071, Bostr.18351s0083, Bostr.18351s0109, Bostr.18351s0117, Bostr.18351s0133, Bostr.18351s0139, Bostr.18351s0151, Bostr.18351s0155, Bostr.18351s0162, Bostr.18351s0170, Bostr.18351s0177,
Bostr.18351s0184, Bostr.18351s0223, Bostr.18351s0245, Bostr.18351s0257, Bostr.18351s0262, Bostr.18351s0302, Bostr.18351s0312, Bostr.18351s0356, Bostr.18351s0379, Bostr.18351s0386, Bostr.18351s0387, Bostr.18351s0391, Bostr.18351s0392, Bostr.18351s0407, Bostr.18351s0437, Bostr.18473s0002, Bostr.18473s0024, Bostr.18473s0030, Bostr.18473s0055, Bostr.18473s0089, Bostr.18473s0093, Bostr.18473s0118, Bostr.18473s0138, Bostr.18473s0141, Bostr.18473s0151,
Bostr.18473s0175, Bostr.18473s0180, Bostr.18473s0194, Bostr.18473s0198, Bostr.18473s0206, Bostr.18473s0210, Bostr.18473s0217, Bostr.18473s0231, Bostr.18473s0232, Bostr.18473s0305, Bostr.18473s0318, Bostr.18473s0332, Bostr.18473s0334, Bostr.18473s0352, Bostr.18473s0383, Bostr.18606s0001, Bostr.18813s0003, Bostr.18975s0001, Bostr.19046s0037, Bostr.19046s0084, Bostr.19236s0001, Bostr.19272s0002, Bostr.19412s0001, Bostr.19412s0005, Bostr.19424s0014,
Bostr.19424s0043, Bostr.19424s0045, Bostr.19424s0053, Bostr.19424s0105, Bostr.19424s0109, Bostr.19424s0115, Bostr.19424s0116, Bostr.19424s0124, Bostr.19424s0139, Bostr.19424s0187, Bostr.19424s0198, Bostr.19424s0223, Bostr.19424s0224, Bostr.19424s0243, Bostr.19424s0258, Bostr.19424s0296, Bostr.19424s0301, Bostr.19424s0306, Bostr.19424s0311, Bostr.19424s0340, Bostr.19424s0359, Bostr.19424s0376, Bostr.19424s0386, Bostr.19424s0399, Bostr.19424s0401,
Bostr.19424s0412, Bostr.19424s0454, Bostr.19424s0457, Bostr.19424s0462, Bostr.19424s0466, Bostr.19424s0471, Bostr.19424s0472, Bostr.19424s0494, Bostr.19424s0508, Bostr.19424s0525, Bostr.19424s0542, Bostr.19424s0544, Bostr.19424s0545, Bostr.19424s0574, Bostr.19424s0606, Bostr.19424s0622, Bostr.19424s0697, Bostr.19424s0775, Bostr.19424s0776, Bostr.19424s0786, Bostr.19424s0800, Bostr.19424s0801, Bostr.19424s0828, Bostr.19424s0833, Bostr.19424s0853,
Bostr.19424s0858, Bostr.19424s0880, Bostr.19424s0881, Bostr.19424s0932, Bostr.19424s0953, Bostr.19424s1002, Bostr.19424s1008, Bostr.19424s1035, Bostr.19424s1040, Bostr.19424s1058, Bostr.19424s1060, Bostr.19424s1076, Bostr.19424s1077, Bostr.19424s1078, Bostr.19424s1097, Bostr.19424s1098, Bostr.19427s0007, Bostr.19427s0022, Bostr.19427s0052, Bostr.19961s0001, Bostr.20055s0046, Bostr.20055s0073, Bostr.20129s0004, Bostr.20129s0041, Bostr.20129s0066,
Bostr.20129s0110, Bostr.20129s0119, Bostr.20129s0120, Bostr.20129s0123, Bostr.20129s0154, Bostr.20129s0164, Bostr.20129s0169, Bostr.20129s0202, Bostr.20129s0235, Bostr.20129s0267, Bostr.20129s0275, Bostr.20129s0372, Bostr.20129s0389, Bostr.20129s0415, Bostr.20129s0445, Bostr.20129s0455, Bostr.20129s0509, Bostr.20129s0535, Bostr.20217s0001, Bostr.2021s0003, Bostr.2021s0014, Bostr.2021s0016, Bostr.2021s0020, Bostr.2021s0066, Bostr.2021s0076,
Bostr.2021s0092, Bostr.2021s0131, Bostr.20311s0002, Bostr.20332s0005, Bostr.20505s0014, Bostr.20505s0015, Bostr.20505s0016, Bostr.20505s0027, Bostr.20505s0039, Bostr.20505s0048, Bostr.20505s0052, Bostr.20505s0085, Bostr.20505s0104, Bostr.20505s0118, Bostr.20505s0140, Bostr.20505s0141, Bostr.20505s0157, Bostr.20505s0181, Bostr.20505s0189, Bostr.20821s0001, Bostr.20903s0056, Bostr.20903s0059, Bostr.20903s0074, Bostr.20903s0126, Bostr.20903s0183,
Bostr.20910s0008, Bostr.20910s0012, Bostr.21132s0009, Bostr.21132s0013, Bostr.21132s0015, Bostr.21132s0017, Bostr.2128s0023, Bostr.2128s0040, Bostr.2128s0047, Bostr.2128s0069, Bostr.2128s0081, Bostr.2128s0112, Bostr.2128s0154, Bostr.2128s0157, Bostr.2128s0167, Bostr.2128s0174, Bostr.21515s0001, Bostr.21524s0002, Bostr.21554s0008, Bostr.21554s0009, Bostr.21554s0013, Bostr.21554s0018, Bostr.2179s0001, Bostr.21942s0010, Bostr.2199s0045,
Bostr.22000s0001, Bostr.22157s0005, Bostr.22157s0014, Bostr.22157s0057, Bostr.22157s0061, Bostr.22157s0062, Bostr.22157s0063, Bostr.22157s0117, Bostr.22157s0133, Bostr.22157s0134, Bostr.22157s0142, Bostr.22157s0152, Bostr.22252s0075, Bostr.22252s0077, Bostr.22252s0173, Bostr.22252s0184, Bostr.22252s0191, Bostr.22252s0217, Bostr.22252s0238, Bostr.22252s0239, Bostr.22252s0243, Bostr.22252s0248, Bostr.22252s0259, Bostr.22252s0264, Bostr.22252s0281,
Bostr.22252s0284, Bostr.22252s0287, Bostr.22252s0295, Bostr.22252s0305, Bostr.22252s0325, Bostr.22437s0001, Bostr.22598s0003, Bostr.22687s0001, Bostr.22929s0001, Bostr.23794s0011, Bostr.23794s0012, Bostr.23794s0016, Bostr.23794s0062, Bostr.23794s0078, Bostr.23794s0099, Bostr.23794s0116, Bostr.23794s0127, Bostr.23794s0129, Bostr.23794s0130, Bostr.23794s0145, Bostr.23794s0170, Bostr.23794s0224, Bostr.23794s0243, Bostr.23794s0252, Bostr.23794s0278,
Bostr.23794s0313, Bostr.23794s0380, Bostr.23794s0421, Bostr.23794s0435, Bostr.23794s0436, Bostr.23794s0465, Bostr.23794s0476, Bostr.23794s0499, Bostr.23794s0526, Bostr.23794s0545, Bostr.23794s0549, Bostr.23794s0574, Bostr.23794s0621, Bostr.23794s0657, Bostr.23794s0671, Bostr.23794s0687, Bostr.23794s0688, Bostr.23794s0719, Bostr.23794s0724, Bostr.23794s0730, Bostr.23794s0733, Bostr.23794s0774, Bostr.23794s0787, Bostr.23794s0789, Bostr.23794s0801,
Bostr.23794s0811, Bostr.23794s0824, Bostr.23794s0841, Bostr.23794s0871, Bostr.2392s0055, Bostr.2392s0057, Bostr.2392s0058, Bostr.24340s0005, Bostr.24399s0010, Bostr.24399s0021, Bostr.24399s0026, Bostr.24399s0033, Bostr.24399s0039, Bostr.24399s0041, Bostr.24399s0043, Bostr.24399s0050, Bostr.24399s0061, Bostr.24399s0077, Bostr.2444s0001, Bostr.24513s0004, Bostr.24513s0014, Bostr.24513s0017, Bostr.24513s0023, Bostr.24513s0025, Bostr.24513s0033,
Bostr.24513s0037, Bostr.24513s0095, Bostr.24513s0148, Bostr.24513s0164, Bostr.24513s0169, Bostr.24513s0211, Bostr.24513s0220, Bostr.24513s0222, Bostr.24513s0223, Bostr.24976s0001, Bostr.25004s0001, Bostr.25004s0002, Bostr.25213s0001, Bostr.25219s0091, Bostr.25219s0095, Bostr.25219s0099, Bostr.25219s0118, Bostr.25219s0129, Bostr.25219s0156, Bostr.25219s0157, Bostr.25219s0168, Bostr.25219s0226, Bostr.25219s0247, Bostr.25219s0258, Bostr.25219s0262,
Bostr.25219s0287, Bostr.25219s0324, Bostr.25219s0344, Bostr.25219s0352, Bostr.25219s0373, Bostr.25219s0376, Bostr.25219s0417, Bostr.25219s0418, Bostr.25219s0460, Bostr.25219s0463, Bostr.25219s0482, Bostr.25219s0524, Bostr.25281s0001, Bostr.25375s0012, Bostr.25375s0018, Bostr.25375s0027, Bostr.25453s0001, Bostr.25463s0030, Bostr.25463s0043, Bostr.25463s0044, Bostr.25463s0053, Bostr.25463s0062, Bostr.25463s0076, Bostr.25463s0088, Bostr.25463s0134,
Bostr.25463s0146, Bostr.25463s0151, Bostr.25463s0185, Bostr.25463s0243, Bostr.25463s0265, Bostr.25463s0266, Bostr.25463s0301, Bostr.25463s0302, Bostr.25463s0314, Bostr.25463s0325, Bostr.25463s0359, Bostr.25463s0374, Bostr.25463s0375, Bostr.25463s0387, Bostr.25463s0394, Bostr.25494s0001, Bostr.25494s0010, Bostr.25494s0031, Bostr.25494s0055, Bostr.25542s0009, Bostr.25542s0021, Bostr.25542s0070, Bostr.25542s0076, Bostr.25542s0095, Bostr.25542s0113,
Bostr.25542s0121, Bostr.25542s0143, Bostr.25542s0145, Bostr.25542s0163, Bostr.25542s0170, Bostr.25542s0180, Bostr.25542s0190, Bostr.25542s0191, Bostr.25542s0230, Bostr.25570s0002, Bostr.25570s0005, Bostr.25570s0006, Bostr.25570s0012, Bostr.25570s0013, Bostr.2570s0013, Bostr.2570s0015, Bostr.2570s0022, Bostr.2570s0032, Bostr.2570s0044, Bostr.2570s0055, Bostr.2570s0066, Bostr.2570s0069, Bostr.2570s0102, Bostr.2570s0146, Bostr.2570s0155,
Bostr.2570s0162, Bostr.2570s0167, Bostr.2570s0175, Bostr.2570s0186, Bostr.2570s0188, Bostr.2570s0207, Bostr.2570s0219, Bostr.2570s0220, Bostr.2570s0240, Bostr.2570s0245, Bostr.2570s0249, Bostr.2570s0265, Bostr.25849s0011, Bostr.2590s0001, Bostr.25993s0003, Bostr.25993s0006, Bostr.25993s0020, Bostr.25993s0029, Bostr.25993s0063, Bostr.25993s0076, Bostr.25993s0083, Bostr.25993s0116, Bostr.25993s0136, Bostr.25993s0148, Bostr.25993s0226,
Bostr.25993s0230, Bostr.25993s0237, Bostr.25993s0277, Bostr.25993s0289, Bostr.25993s0302, Bostr.25993s0306, Bostr.25993s0307, Bostr.25993s0321, Bostr.25993s0330, Bostr.25993s0352, Bostr.25993s0369, Bostr.25993s0392, Bostr.25993s0411, Bostr.25993s0422, Bostr.25993s0432, Bostr.25993s0447, Bostr.25993s0461, Bostr.25993s0480, Bostr.25993s0536, Bostr.25993s0555, Bostr.25993s0556, Bostr.26128s0001, Bostr.26128s0002, Bostr.2618s0020, Bostr.2618s0043,
Bostr.2618s0044, Bostr.2618s0054, Bostr.2618s0065, Bostr.26326s0010, Bostr.26326s0011, Bostr.26326s0036, Bostr.26326s0051, Bostr.26326s0069, Bostr.26326s0101, Bostr.26326s0102, Bostr.26326s0136, Bostr.26326s0139, Bostr.26326s0143, Bostr.26326s0162, Bostr.26326s0175, Bostr.26527s0006, Bostr.26527s0060, Bostr.26527s0130, Bostr.26527s0162, Bostr.26527s0185, Bostr.26527s0186, Bostr.26527s0191, Bostr.26527s0198, Bostr.26527s0207, Bostr.26527s0236,
Bostr.26527s0260, Bostr.26527s0263, Bostr.26527s0296, Bostr.26527s0299, Bostr.26527s0320, Bostr.26527s0338, Bostr.26527s0375, Bostr.26527s0386, Bostr.26527s0405, Bostr.26527s0408, Bostr.26527s0418, Bostr.26527s0423, Bostr.26527s0424, Bostr.26527s0426, Bostr.26527s0441, Bostr.26527s0442, Bostr.26675s0001, Bostr.26675s0021, Bostr.26675s0046, Bostr.26675s0058, Bostr.26675s0069, Bostr.26675s0070, Bostr.26675s0084, Bostr.26675s0102, Bostr.26675s0107,
Bostr.26675s0110, Bostr.26675s0114, Bostr.26675s0122, Bostr.26675s0124, Bostr.26675s0130, Bostr.26675s0140, Bostr.26675s0141, Bostr.26675s0193, Bostr.26675s0237, Bostr.26675s0249, Bostr.26675s0276, Bostr.26675s0277, Bostr.26675s0293, Bostr.26675s0313, Bostr.26675s0318, Bostr.26675s0328, Bostr.26675s0329, Bostr.26675s0345, Bostr.26675s0352, Bostr.26675s0388, Bostr.26675s0396, Bostr.26675s0401, Bostr.26675s0442, Bostr.26675s0446, Bostr.26681s0001,
Bostr.26689s0001, Bostr.26833s0041, Bostr.26833s0048, Bostr.26833s0080, Bostr.26833s0108, Bostr.26833s0109, Bostr.26833s0122, Bostr.26833s0126, Bostr.26833s0166, Bostr.26833s0217, Bostr.26833s0231, Bostr.26833s0232, Bostr.26833s0235, Bostr.26833s0240, Bostr.26833s0257, Bostr.26833s0287, Bostr.26833s0316, Bostr.26833s0318, Bostr.26833s0324, Bostr.26833s0389, Bostr.26833s0394, Bostr.26833s0407, Bostr.26833s0408, Bostr.26833s0409, Bostr.26833s0446,
Bostr.26833s0531, Bostr.26833s0553, Bostr.26833s0569, Bostr.26833s0570, Bostr.26833s0663, Bostr.26833s0677, Bostr.26833s0693, Bostr.26833s0729, Bostr.26833s0745, Bostr.26833s0753, Bostr.26833s0763, Bostr.26833s0772, Bostr.26833s0777, Bostr.26833s0789, Bostr.26833s0800, Bostr.26833s0812, Bostr.26833s0817, Bostr.26833s0820, Bostr.26833s0897, Bostr.26833s0903, Bostr.26833s0921, Bostr.26833s0943, Bostr.26833s0950, Bostr.26833s0951, Bostr.26833s0952,
Bostr.26959s0014, Bostr.26959s0049, Bostr.26959s0128, Bostr.26959s0158, Bostr.26959s0181, Bostr.26959s0192, Bostr.26959s0224, Bostr.26959s0238, Bostr.26959s0245, Bostr.26959s0260, Bostr.26959s0286, Bostr.26959s0303, Bostr.26959s0306, Bostr.26959s0329, Bostr.26959s0370, Bostr.26959s0381, Bostr.26959s0382, Bostr.26959s0413, Bostr.27299s0001, Bostr.27895s0001, Bostr.27895s0005, Bostr.27895s0035, Bostr.27895s0036, Bostr.27895s0042, Bostr.27895s0056,
Bostr.27895s0057, Bostr.27895s0059, Bostr.27895s0109, Bostr.27895s0110, Bostr.27895s0147, Bostr.27895s0152, Bostr.27895s0158, Bostr.27895s0168, Bostr.27895s0169, Bostr.27895s0170, Bostr.27895s0171, Bostr.27895s0172, Bostr.27991s0012, Bostr.27991s0013, Bostr.27991s0018, Bostr.27991s0035, Bostr.27991s0039, Bostr.27991s0063, Bostr.27991s0111, Bostr.27991s0122, Bostr.27991s0146, Bostr.27991s0156, Bostr.27991s0161, Bostr.27991s0163, Bostr.27991s0196,
Bostr.27991s0198, Bostr.27991s0205, Bostr.27991s0206, Bostr.27991s0211, Bostr.27991s0217, Bostr.27991s0222, Bostr.28243s0005, Bostr.28243s0013, Bostr.28243s0014, Bostr.28243s0029, Bostr.28243s0034, Bostr.28243s0067, Bostr.28243s0068, Bostr.28243s0070, Bostr.28243s0072, Bostr.28625s0003, Bostr.28625s0004, Bostr.28625s0061, Bostr.28625s0081, Bostr.28625s0108, Bostr.28625s0119, Bostr.28625s0149, Bostr.28625s0187, Bostr.28625s0233, Bostr.28741s0001,
Bostr.28794s0034, Bostr.28830s0001, Bostr.28830s0002, Bostr.28883s0001, Bostr.29027s0002, Bostr.2902s0009, Bostr.2902s0104, Bostr.2902s0106, Bostr.2902s0115, Bostr.2902s0118, Bostr.2902s0122, Bostr.2902s0131, Bostr.2902s0140, Bostr.2902s0164, Bostr.2902s0165, Bostr.2902s0181, Bostr.2902s0188, Bostr.2902s0200, Bostr.2902s0257, Bostr.2902s0283, Bostr.2902s0287, Bostr.2902s0288, Bostr.2902s0296, Bostr.2902s0317, Bostr.2902s0324,
Bostr.2902s0353, Bostr.2902s0356, Bostr.2902s0358, Bostr.2902s0372, Bostr.29044s0020, Bostr.29044s0053, Bostr.29044s0102, Bostr.29223s0005, Bostr.29223s0025, Bostr.29223s0031, Bostr.29223s0034, Bostr.29223s0056, Bostr.29223s0115, Bostr.29223s0152, Bostr.29223s0163, Bostr.29223s0164, Bostr.29223s0177, Bostr.29223s0213, Bostr.29246s0038, Bostr.29257s0001, Bostr.29344s0017, Bostr.29505s0012, Bostr.29505s0031, Bostr.29514s0047, Bostr.29514s0048,
Bostr.29514s0049, Bostr.29514s0064, Bostr.29514s0065, Bostr.29827s0003, Bostr.29827s0014, Bostr.29827s0032, Bostr.29827s0033, Bostr.29827s0034, Bostr.29827s0055, Bostr.29827s0064, Bostr.29827s0091, Bostr.29827s0151, Bostr.29827s0180, Bostr.29827s0207, Bostr.29827s0214, Bostr.29827s0215, Bostr.29827s0239, Bostr.29827s0244, Bostr.29827s0245, Bostr.29827s0253, Bostr.29827s0277, Bostr.29827s0286, Bostr.29827s0295, Bostr.29827s0296, Bostr.2983s0017,
Bostr.2983s0023, Bostr.2983s0024, Bostr.2983s0048, Bostr.2983s0058, Bostr.2983s0081, Bostr.2983s0085, Bostr.2983s0101, Bostr.2983s0125, Bostr.2983s0142, Bostr.2983s0150, Bostr.2983s0177, Bostr.2983s0192, Bostr.29938s0001, Bostr.29981s0002, Bostr.30057s0005, Bostr.30057s0022, Bostr.30057s0044, Bostr.30057s0045, Bostr.30057s0080, Bostr.30057s0082, Bostr.30057s0085, Bostr.30057s0098, Bostr.30057s0099, Bostr.30222s0001, Bostr.30271s0002,
Bostr.30275s0011, Bostr.30275s0021, Bostr.30275s0042, Bostr.30275s0068, Bostr.30275s0069, Bostr.30275s0098, Bostr.30275s0111, Bostr.30275s0132, Bostr.30275s0150, Bostr.30275s0174, Bostr.30275s0185, Bostr.30275s0196, Bostr.30275s0231, Bostr.30275s0239, Bostr.30275s0262, Bostr.30275s0288, Bostr.30275s0301, Bostr.30275s0346, Bostr.30275s0348, Bostr.30275s0408, Bostr.30275s0410, Bostr.30275s0425, Bostr.30275s0459, Bostr.30275s0460, Bostr.30275s0461,
Bostr.30275s0469, Bostr.30275s0470, Bostr.30275s0471, Bostr.30275s0481, Bostr.30275s0492, Bostr.3127s0002, Bostr.3148s0001, Bostr.3148s0097, Bostr.3148s0122, Bostr.3148s0129, Bostr.3148s0138, Bostr.3148s0139, Bostr.3148s0154, Bostr.3148s0167, Bostr.3148s0179, Bostr.3148s0189, Bostr.3148s0198, Bostr.3148s0201, Bostr.3148s0216, Bostr.3148s0225, Bostr.3148s0226, Bostr.3148s0229, Bostr.3148s0249, Bostr.3148s0252, Bostr.3148s0258,
Bostr.3148s0271, Bostr.3227s0001, Bostr.3279s0011, Bostr.3279s0013, Bostr.3279s0027, Bostr.3279s0028, Bostr.3288s0043, Bostr.3288s0054, Bostr.3288s0062, Bostr.3288s0076, Bostr.3288s0077, Bostr.3288s0084, Bostr.3288s0100, Bostr.3288s0159, Bostr.3288s0184, Bostr.3359s0046, Bostr.3359s0057, Bostr.3359s0077, Bostr.3359s0078, Bostr.3359s0127, Bostr.3359s0139, Bostr.3359s0146, Bostr.3359s0147, Bostr.3359s0163, Bostr.3359s0164,
Bostr.3359s0165, Bostr.3359s0176, Bostr.3359s0179, Bostr.3359s0180, Bostr.3359s0184, Bostr.3640s0016, Bostr.3640s0029, Bostr.3640s0038, Bostr.3640s0050, Bostr.3640s0150, Bostr.3640s0157, Bostr.3640s0158, Bostr.3751s0020, Bostr.3877s0031, Bostr.3877s0034, Bostr.3877s0061, Bostr.3877s0063, Bostr.4262s0001, Bostr.4485s0001, Bostr.4575s0001, Bostr.4635s0001, Bostr.4825s0002, Bostr.4825s0016, Bostr.4825s0019, Bostr.4825s0020,
Bostr.5022s0024, Bostr.5022s0067, Bostr.5022s0072, Bostr.5022s0112, Bostr.5022s0115, Bostr.5022s0122, Bostr.5022s0131, Bostr.5224s0005, Bostr.5224s0014, Bostr.5224s0015, Bostr.5224s0021, Bostr.5224s0026, Bostr.5325s0019, Bostr.5325s0047, Bostr.5325s0063, Bostr.5325s0077, Bostr.5325s0092, Bostr.5325s0095, Bostr.5325s0104, Bostr.5325s0113, Bostr.5325s0115, Bostr.5325s0122, Bostr.5325s0130, Bostr.5325s0134, Bostr.5325s0140,
Bostr.5325s0146, Bostr.5512s0001, Bostr.5763s0026, Bostr.6153s0001, Bostr.6192s0004, Bostr.6192s0008, Bostr.6192s0009, Bostr.6251s0004, Bostr.6251s0073, Bostr.6251s0075, Bostr.6251s0099, Bostr.6251s0118, Bostr.6251s0120, Bostr.6251s0166, Bostr.6251s0168, Bostr.6251s0174, Bostr.6300s0001, Bostr.6371s0001, Bostr.6758s0012, Bostr.6758s0034, Bostr.6758s0046, Bostr.6758s0047, Bostr.6758s0074, Bostr.6773s0006, Bostr.6773s0007,
Bostr.6864s0002, Bostr.6864s0005, Bostr.6864s0007, Bostr.6864s0008, Bostr.6864s0016, Bostr.6864s0018, Bostr.6864s0025, Bostr.6864s0052, Bostr.6864s0066, Bostr.6864s0122, Bostr.6864s0123, Bostr.6864s0128, Bostr.6864s0144, Bostr.6864s0147, Bostr.6864s0148, Bostr.6864s0158, Bostr.6864s0160, Bostr.6864s0191, Bostr.6864s0208, Bostr.6864s0217, Bostr.6864s0220, Bostr.6864s0228, Bostr.6885s0001, Bostr.6922s0001, Bostr.7128s0003,
Bostr.7128s0007, Bostr.7128s0010, Bostr.7128s0044, Bostr.7128s0062, Bostr.7128s0066, Bostr.7128s0099, Bostr.7128s0108, Bostr.7128s0111, Bostr.7128s0113, Bostr.7128s0114, Bostr.7128s0138, Bostr.7128s0139, Bostr.7128s0144, Bostr.7128s0151, Bostr.7128s0157, Bostr.7128s0159, Bostr.7128s0160, Bostr.7128s0164, Bostr.7128s0184, Bostr.7128s0187, Bostr.7128s0193, Bostr.7128s0197, Bostr.7128s0203, Bostr.7128s0228, Bostr.7128s0238,
Bostr.7128s0251, Bostr.7128s0264, Bostr.7128s0265, Bostr.7128s0331, Bostr.7128s0345, Bostr.7128s0347, Bostr.7128s0394, Bostr.7128s0395, Bostr.7128s0425, Bostr.7128s0437, Bostr.7128s0440, Bostr.7128s0447, Bostr.7128s0476, Bostr.7128s0496, Bostr.7128s0497, Bostr.7128s0508, Bostr.7128s0514, Bostr.7128s0547, Bostr.7128s0551, Bostr.7128s0557, Bostr.7128s0567, Bostr.7128s0568, Bostr.7128s0590, Bostr.7128s0638, Bostr.7128s0664,
Bostr.7128s0691, Bostr.7128s0694, Bostr.7128s0701, Bostr.7200s0002, Bostr.7200s0005, Bostr.7200s0012, Bostr.7200s0013, Bostr.7200s0018, Bostr.7200s0030, Bostr.7200s0033, Bostr.7200s0043, Bostr.7200s0061, Bostr.7200s0062, Bostr.7200s0071, Bostr.7200s0143, Bostr.7200s0170, Bostr.7200s0174, Bostr.7200s0185, Bostr.7200s0187, Bostr.7200s0192, Bostr.7305s0022, Bostr.7305s0024, Bostr.7305s0038, Bostr.7305s0067, Bostr.7305s0073,
Bostr.7305s0080, Bostr.7305s0081, Bostr.7365s0047, Bostr.7365s0063, Bostr.7522s0001, Bostr.7603s0001, Bostr.7867s0025, Bostr.7867s0030, Bostr.7867s0037, Bostr.7867s0044, Bostr.7867s0045, Bostr.7867s0050, Bostr.7867s0065, Bostr.7867s0067, Bostr.7867s0107, Bostr.7867s0113, Bostr.7867s0152, Bostr.7867s0156, Bostr.7867s0199, Bostr.7867s0204, Bostr.7867s0248, Bostr.7867s0257, Bostr.7867s0270, Bostr.7867s0289, Bostr.7867s0290,
Bostr.7867s0315, Bostr.7867s0363, Bostr.7867s0366, Bostr.7867s0380, Bostr.7867s0407, Bostr.7867s0412, Bostr.7867s0428, Bostr.7867s0430, Bostr.7867s0440, Bostr.7867s0472, Bostr.7867s0476, Bostr.7867s0511, Bostr.7867s0514, Bostr.7867s0593, Bostr.7867s0602, Bostr.7867s0612, Bostr.7867s0615, Bostr.7867s0616, Bostr.7867s0623, Bostr.7867s0652, Bostr.7867s0656, Bostr.7867s0680, Bostr.7867s0684, Bostr.7867s0712, Bostr.7867s0786,
Bostr.7867s0792, Bostr.7867s0794, Bostr.7867s0802, Bostr.7867s0814, Bostr.7867s0818, Bostr.7867s0838, Bostr.7867s0883, Bostr.7867s0891, Bostr.7867s0895, Bostr.7867s0941, Bostr.7867s0942, Bostr.7867s0962, Bostr.7867s0966, Bostr.7867s0978, Bostr.7867s0981, Bostr.7867s1008, Bostr.7867s1010, Bostr.7867s1024, Bostr.7867s1028, Bostr.7867s1029, Bostr.7867s1036, Bostr.7867s1086, Bostr.7867s1146, Bostr.7867s1148, Bostr.7867s1150,
Bostr.7867s1193, Bostr.7867s1293, Bostr.7867s1294, Bostr.7867s1317, Bostr.7867s1347, Bostr.7867s1348, Bostr.7867s1349, Bostr.7867s1357, Bostr.7867s1378, Bostr.7867s1394, Bostr.7867s1415, Bostr.7867s1426, Bostr.7867s1427, Bostr.7867s1440, Bostr.7867s1445, Bostr.7867s1478, Bostr.7867s1522, Bostr.7867s1524, Bostr.7867s1563, Bostr.7867s1564, Bostr.7867s1581, Bostr.7867s1584, Bostr.7867s1624, Bostr.7867s1626, Bostr.7867s1639,
Bostr.7903s0005, Bostr.7903s0017, Bostr.7903s0026, Bostr.7903s0037, Bostr.7903s0038, Bostr.7903s0039, Bostr.7903s0055, Bostr.7903s0060, Bostr.7903s0082, Bostr.7903s0089, Bostr.7903s0112, Bostr.7903s0125, Bostr.7903s0144, Bostr.7903s0151, Bostr.7903s0157, Bostr.7903s0174, Bostr.7903s0176, Bostr.8169s0003, Bostr.8169s0008, Bostr.8169s0024, Bostr.8169s0050, Bostr.8169s0052, Bostr.8192s0001, Bostr.8459s0001, Bostr.8819s0010,
Bostr.8819s0016, Bostr.8819s0034, Bostr.8819s0050, Bostr.8819s0063, Bostr.8819s0101, Bostr.8819s0130, Bostr.8819s0163, Bostr.8819s0181, Bostr.9017s0009, Bostr.9345s0012, Bostr.9345s0025, Bostr.9345s0038, Bostr.9345s0043, Bostr.9345s0055, Bostr.9345s0063, Bostr.9345s0075, Bostr.9600s0008, Bostr.9600s0010, Bostr.9600s0012, Bostr.9600s0015, Bostr.9600s0048, Bostr.9638s0007, Bostr.9638s0034, Bostr.9638s0047, Bostr.9638s0073,
Bostr.9638s0081, Bostr.9638s0084, Bostr.9638s0107, Bostr.9686s0005
